Organism: Brassica napus
Source: MapMan bin assignment (PLAZA 5.0)

Genes assigned to this bin (8):
A01p19710, A03p33340, A05p43710, C03p40580, C03p74560, C04p32130, C04p54460, C05p63290

MapMan bin: Protein biosynthesis > organelle machinery > mitochondrial ribosome > small ribosomal subunit proteome > component mtRPS2
Identifier: 17.7.1.2.1
Parent bin: Protein biosynthesis > organelle machinery > mitochondrial ribosome > small ribosomal subunit proteome
